Flp/Tad pili in Aquibium microcysteis NIBR3

Genome GCF_014495845.1 (Alphaproteobacteria); 10 of 12 orthologous groups present.

- CpaA, Flp/Tad pilus assembly peptidase CpaA/TadV (COG4960): IAI54_RS20890 (WP_187969021.1, 173 aa)
- CpaB, Flp/Tad pilus assembly protein CpaB/RcpC (COG3745): IAI54_RS20885 (WP_187969020.1, 269 aa)
- CpaC, Flp/Tad pilus assembly secretin CpaC/RcpA (COG4964): IAI54_RS20880 (WP_187969019.1, 521 aa), IAI54_RS20900 (WP_235679428.1, 128 aa)
- CpaE, Flp/Tad pilus assembly ATPase CpaE/TadZ, contains N-terminal REC/TadZ_N domain (COG4963): IAI54_RS20870 (WP_187969017.1, 428 aa)
- CpaF, Flp/Tad pilus assembly ATPase CpaF/TadA (COG4962): IAI54_RS20865 (WP_187969016.1, 493 aa)
- Flp, Flp/Tad pilus pilin protein Flp (COG3847): IAI54_RS20895 (WP_187969022.1, 72 aa), IAI54_RS22500 (WP_187969301.1, 55 aa)
- TadB, Flp/Tad pilus assembly platform protein TadB (COG4965): IAI54_RS20860 (WP_187969015.1, 337 aa)
- TadC, Flp/Tad pilus assembly platform protein TadC (COG2064): IAI54_RS20855 (WP_187969014.1, 340 aa)
- TadD, Flp/Tad pilus assembly pilotin TadD, contains TPR repeats (COG5010): IAI54_RS20850 (WP_187969013.1, 271 aa)
- TadE, Flp/Tad pilus assembly protein TadE/TadG (TadG includes C-terminal von Willebrand factor A (vWFA) domain) (COG4961): IAI54_RS01915 (WP_187970751.1, 192 aa), IAI54_RS01920 (WP_187970752.1, 144 aa), IAI54_RS08575 (WP_187971946.1, 524 aa), IAI54_RS10805 (WP_187972343.1, 627 aa), IAI54_RS20905 (WP_235679124.1, 192 aa), IAI54_RS20910 (WP_235679125.1, 225 aa)
Not found in this genome: RcpB (COG6008), TadF (COG6007)
